Glyoxylate and dicarboxylate metabolism - Temnothorax americanus
KEGG pathway tame00630
Organism: Temnothorax americanus (Eukaryotes > Animals > Insects > Hymenoptera)
The steps and any description are KEGG's general ones. This genome's genes are matched to them by orthology.
Only part of this genome's gene assignments is listed here.
Class: Metabolism > Carbohydrate metabolism

## Photorespiration (module M00532, partly present)
Step 1: D-Ribulose 1,5-bisphosphate => 2-Phosphoglycolate + 3-Phospho-D-glycerate. Reaction R03140.
Step 2: 2-Phosphoglycolate => Glycolate. Reaction R01334.
Step 3: Glycolate + Oxygen <=> Glyoxylate + Hydrogen peroxide (R00475, EC 1.1.3.15). Catalysed by (S)-2-hydroxy-acid oxidase: Hao (143899473).
Step 4: Hydrogen peroxide => Oxygen. 2 Hydrogen peroxide <=> Oxygen + 2 H2O (R00009, EC 1.11.1.6). Catalysed by catalase: Cat (143895567).
Step 5: From the product of step 3: Glyoxylate + L-Glutamate => 2-Oxoglutarate + Glycine. Glycine + 2-Oxoglutarate <=> Glyoxylate + L-Glutamate (R00372, EC 2.6.1.44). Catalysed by alanine-glyoxylate transaminase / serine-glyoxylate transaminase / serine-pyruvate transaminase: Agxt (143894667).
Alternative to step 5: Glyoxylate => Glycine. L-Alanine + Glyoxylate <=> Pyruvate + Glycine (R00369, EC 2.6.1.44). Catalysed by alanine-glyoxylate transaminase / serine-glyoxylate transaminase / serine-pyruvate transaminase: Agxt.
Step 6: Glycine => L-Serine. 5,10-Methylenetetrahydrofolate + Glycine + H2O <=> Tetrahydrofolate + L-Serine (R00945, EC 2.1.2.1). Catalysed by glycine hydroxymethyltransferase: Shmt (143898117).
Step 7: L-Serine + Glyoxylate <=> Hydroxypyruvate + Glycine (R00588, EC 2.6.1.45). Catalysed by alanine-glyoxylate transaminase / serine-glyoxylate transaminase / serine-pyruvate transaminase: Agxt.
Step 8: Hydroxypyruvate => D-Glycerate. Reaction R01388 or R01392.
Step 9: D-Glycerate => 3-Phospho-D-glycerate. Reaction R01514.
Step 10: From the product of step 7: Glycine => Ammonia. Glycine + Tetrahydrofolate + NAD+ <=> 5,10-Methylenetetrahydrofolate + Ammonia + CO2 + NADH + H+ (R01221, EC 1.4.1.27). Catalysed by dihydrolipoyl dehydrogenase: 143899618; glycine cleavage system T protein (aminomethyltransferase): 143901031; glycine cleavage system H protein: Ppl (143908698).

## Further reactions
Acetyl-CoA => Acetoacetyl-CoA. 2 Acetyl-CoA <=> CoA + Acetoacetyl-CoA (R00238, EC 2.3.1.9). Catalysed by acetyl-CoA C-acetyltransferase: Acat1 (143894618), Acat2 (143908296).
Acetyl-CoA + Oxaloacetate <=> Citrate. Citrate + CoA <=> Acetyl-CoA + H2O + Oxaloacetate (R00351, EC 2.3.3.1). Catalysed by citrate synthase: 143894098, Kdn (143907892).
(S)-Malate <=> Oxaloacetate. (S)-Malate + NAD+ <=> Oxaloacetate + NADH + H+ (R00342, EC 1.1.1.37). Catalysed by malate dehydrogenase: Mdh1 (143904193); malate dehydrogenase: 143895242.
L-Glutamate => L-Glutamine. ATP + L-Glutamate + Ammonia <=> ADP + Orthophosphate + L-Glutamine (R00253, EC 6.3.1.2). Catalysed by glutamine synthetase: Gs2 (143900731).
Hydroxypyruvate <=> 2-Hydroxy-3-oxopropanoate (R01394, EC 5.3.1.22). Catalysed by hydroxypyruvate isomerase: Gip (143907916).
Acetate => Acetyl-CoA. ATP + Acetate + CoA <=> AMP + Diphosphate + Acetyl-CoA (R00235, EC 6.2.1.1). Catalysed by acetyl-CoA synthetase: Accoas (143899214).
